Pathway: Phosphotransferase system (PTS) - Xenorhabdus doucetiae
KEGG pathway xdo02060
Organism: Xenorhabdus doucetiae (Prokaryotes > Bacteria > Enterobacteria > Xenorhabdus)
The steps and any description are KEGG's general ones. This genome's genes are matched to them by orthology.
Class: Environmental Information Processing > Membrane transport

Interactions and regulation (reference wiring, genes placed by orthology)
Key: -> activation, -| inhibition, => induced expression, =| repressed expression, --- binding, -+- dissociation, ..> indirect effect, -/- lost interaction, ... state change.
ptsI -> ptsH/XDD1_0803 [ptsH] (phosphorylation)
ptsH/XDD1_0803 [ptsH] -> crr; XDD1_1299 [nagE]; the complex of treB + crr; the complex of murP + crr; the complex of celB + XDD1_0807 [celA] + XDD1_0805 [celC]; the complex of manZ + manY + manX (phosphorylation)
crr is linked to D-Glucose 6-phosphate (relation type not given)
The complex of manZ + manY + manX is linked to D-Mannose 6-phosphate (relation type not given)
XDD1_1299 [nagE] is linked to N-Acetyl-D-glucosamine 6-phosphate (relation type not given)
crr is linked to Maltose 6'-phosphate/D-Glucose 6-phosphate (relation type not given)
crr is linked to Arbutin 6-phosphate/Salicin 6-phosphate/6-Phospho-beta-D-glucosyl-(1,4)-D-glucose (relation type not given)
The complex of murP + crr is linked to N-Acetylmuramic acid 6-phosphate (relation type not given)
The complex of treB + crr is linked to alpha,alpha'-Trehalose 6-phosphate (relation type not given)
The complex of celB + XDD1_0807 [celA] + XDD1_0805 [celC] is linked to N,N'-Diacetylchitobiose 6'-phosphate/6-Phospho-beta-D-glucosyl-(1,4)-D-glucose (relation type not given)
D-Glucose is linked to crr (relation type not given)
D-Mannose is linked to the complex of manZ + manY + manX (relation type not given)
fruK is linked to beta-D-Fructose 1,6-bisphosphate (relation type not given)
N-Acetyl-D-glucosamine is linked to XDD1_1299 [nagE] (relation type not given)
Maltose/D-Glucose is linked to crr (relation type not given)
ptsP -> ptsO (phosphorylation)
ptsO -> ptsN (phosphorylation)
Arbutin/Salicin/Cellobiose is linked to crr (relation type not given)
Nitrogen is linked to ptsN (relation type not given)
alpha,alpha-Trehalose is linked to the complex of treB + crr (relation type not given)
N-Acetylmuramate is linked to the complex of murP + crr (relation type not given)
Cellobiose/Chitobiose is linked to the complex of celB + XDD1_0807 [celA] + XDD1_0805 [celC] (relation type not given)

Genes
ptsI (XDD1_2706): Phosphoenolpyruvate-protein phosphotransferase [K08483; EC 2.7.3.9]
XDD1_0803: Phosphotransferase system HPr enzyme [K02784]
ptsH (XDD1_2705): Phosphocarrier protein HPr [K02784]
crr (XDD1_2707): Glucose-specific phosphotransferase enzyme IIA component [K02777; EC 2.7.1.-]
XDD1_1299: PTS system N-acetylglucosamine-specific EIICBA component [Includes: N-acetylglucosamine permease IIC component; N-acetylglucosamine-specific phosphotransferase enzyme IIB component; N-acetylglucosamine-specific phosphotransferase enzyme IIA component] (fragment) [K02804; EC 2.7.1.193]
treB (XDD1_0105): PTS system trehalose-specific EIIBC component [Includes: Trehalose-specific phosphotransferase enzyme IIB component; Trehalose permease IIC component] [K02819; EC 2.7.1.201]
murP (XDD1_3663): PTS system N-acetylmuramic acid-specific EIIBC component [Includes: N-acetylmuramic acid-specific phosphotransferase enzyme IIB component; N-acetylmuramic acid permease IIC component] [K11192; EC 2.7.1.192]
XDD1_0805: conserved protein of unknown function [K02759; EC 2.7.1.196, 2.7.1.205]
XDD1_0807: PTS system protein [K02760; EC 2.7.1.196, 2.7.1.205]
celB (XDD1_0806): PTS system, IIC component [K02761]
manX (XDD1_1731): PTS system mannose-specific EIIAB component [Includes: Mannose-specific phosphotransferase enzyme IIA component; Mannose-specific phosphotransferase enzyme IIB component] [K02794; EC 2.7.1.191]
manY (XDD1_1730): Mannose permease IIC component [K02795]
manZ (XDD1_1729): Mannose permease IID component [K02796]
fruK (XDD1_2526): 1-phosphofructokinase [K00882; EC 2.7.1.56]
ptsP (XDD1_3373): Phosphoenolpyruvate-protein phosphotransferase ptsP [K08484; EC 2.7.3.9]
ptsO (XDD1_3532): Phosphocarrier protein NPr [K08485]
ptsN (XDD1_3530): Nitrogen regulatory protein [K02806; EC 2.7.1.-]
